UDP-alpha-D-glucuronate biosynthesis in Pogona vitticeps

Class: Nucleotide-sugar biosynthesis. Proteins placed by automatic annotation (unreviewed entries).

Sub-pathway: UDP-alpha-D-glucuronate from UDP-alpha-D-glucose
Step 1 of 1: UDP-glucose 6-dehydrogenase (EC 1.1.1.22). Genes: UGDH (A0A6J0T4L4)
  UDP-alpha-D-glucose + 2 NAD(+) + H2O = UDP-alpha-D-glucuronate + 2 NADH + 3 H(+) [RHEA:23596]
